Solute transport > primary active transport > V-type ATPase complex
Oryza alta, MapMan bin assignment (PLAZA 5.0)

Identifier: 24.1.1
Parent bin: Solute transport > primary active transport
Child terms with annotated genes: Solute transport > primary active transport > V-type ATPase complex > membrane V0 subcomplex (22); Solute transport > primary active transport > V-type ATPase complex > peripheral V1 subcomplex (32); Solute transport > primary active transport > V-type ATPase complex > assembly factor (VMA21) (1)

Solute transport > primary active transport > V-type ATPase complex > membrane V0 subcomplex (22):
- GWHGAZTO007062
- GWHGAZTO003567
- GWHGAZTO075562
- GWHGAZTO023128
- GWHGAZTO003773
- GWHGAZTO025623
- GWHGAZTO062817
- GWHGAZTO007513
- GWHGAZTO081424
- GWHGAZTO045906
- GWHGAZTO013866
- GWHGAZTO065775
- GWHGAZTO059386
- GWHGAZTO005820
- GWHGAZTO060179
- GWHGAZTO070591
- GWHGAZTO001552
- GWHGAZTO018956
- GWHGAZTO058146
- GWHGAZTO010643
- GWHGAZTO031919
- GWHGAZTO055942

Solute transport > primary active transport > V-type ATPase complex > peripheral V1 subcomplex (32):
GWHGAZTO004220, GWHGAZTO004667, GWHGAZTO016780, GWHGAZTO020297, GWHGAZTO021524, GWHGAZTO027888, GWHGAZTO031269, GWHGAZTO031754, GWHGAZTO035412, GWHGAZTO036489, GWHGAZTO039364, GWHGAZTO039953, GWHGAZTO040559, GWHGAZTO044469, GWHGAZTO044470, GWHGAZTO045739, GWHGAZTO046883, GWHGAZTO053931, GWHGAZTO056545, GWHGAZTO057041, GWHGAZTO068519, GWHGAZTO071932, GWHGAZTO073140, GWHGAZTO077786, GWHGAZTO080969,
GWHGAZTO084329, GWHGAZTO085384, GWHGAZTO088086, GWHGAZTO088733, GWHGAZTO091956, GWHGAZTO091957, GWHGAZTO093706

Solute transport > primary active transport > V-type ATPase complex > assembly factor (VMA21) (1):
- GWHGAZTO031394
